MapMan bin: Solute transport > primary active transport > P-type ATPase superfamily
Species: Actinidia chinensis
Database: MapMan bin assignment (PLAZA 5.0)
Identifier: 24.1.2
Parent bin: Solute transport > primary active transport
Child terms with annotated genes: Solute transport > primary active transport > P-type ATPase superfamily > P1 family (10); Solute transport > primary active transport > P-type ATPase superfamily > P2 family (31); Solute transport > primary active transport > P-type ATPase superfamily > P3 family (12); Solute transport > primary active transport > P-type ATPase superfamily > P4 family (30); Solute transport > primary active transport > P-type ATPase superfamily > P5 family (5)

Solute transport > primary active transport > P-type ATPase superfamily > P1 family (10):
Actinidia23995, Actinidia23960, Actinidia36461, Actinidia00268, Actinidia34690, Actinidia27077, Actinidia16318, Actinidia02014, Actinidia01292, Actinidia31363

Solute transport > primary active transport > P-type ATPase superfamily > P2 family (31):
Actinidia00811 Actinidia03770 Actinidia08462 Actinidia09101 Actinidia09305 Actinidia09306 Actinidia10195 Actinidia11986 Actinidia13959 Actinidia16431 Actinidia17669 Actinidia18526 Actinidia18527 Actinidia19432 Actinidia19583 Actinidia19966 Actinidia21443 Actinidia21873 Actinidia26843 Actinidia28103 Actinidia29961 Actinidia32803 Actinidia32835 Actinidia37267 Actinidia38112
Actinidia38114 Actinidia38117 Actinidia38118 Actinidia38122 Actinidia38797 Actinidia39205

Solute transport > primary active transport > P-type ATPase superfamily > P3 family (12):
- Actinidia01300
- Actinidia02175
- Actinidia08949
- Actinidia20133
- Actinidia21850
- Actinidia29949
- Actinidia33506
- Actinidia36887
- Actinidia37663
- Actinidia38348
- Actinidia38492
- Actinidia38688

Solute transport > primary active transport > P-type ATPase superfamily > P4 family (30):
- Actinidia00847
- Actinidia01167
- Actinidia04132
- Actinidia11011
- Actinidia11502
- Actinidia12132
- Actinidia12284
- Actinidia12754
- Actinidia13720
- Actinidia17160
- Actinidia18367
- Actinidia18953
- Actinidia21772
- Actinidia21773
- Actinidia26046
- Actinidia28169
- Actinidia30167
- Actinidia30460
- Actinidia30461
- Actinidia32160
- Actinidia32161
- Actinidia32429
- Actinidia32430
- Actinidia33662
- Actinidia33849
- Actinidia35068
- Actinidia36092
- Actinidia38420
- Actinidia39099
- Actinidia40412

Solute transport > primary active transport > P-type ATPase superfamily > P5 family (5):
Actinidia26635, Actinidia19950, Actinidia36586, Actinidia28935, Actinidia20597
